# Chromatin organisation > post-translational histone modification > histone methylation > lysine methylation > class-II histone methyltransferase (ASH)

Organism: Oryza sativa Japonica Group
Source: MapMan bin assignment (MapMan store resource 541)

Genes assigned to this bin (5):
LOC4346677 LOC4335856 LOC_Os02g39800 LOC_Os08g34370 LOC4329647

Identifier: 12.3.1.1.3
Parent bin: Chromatin organisation > post-translational histone modification > histone methylation > lysine methylation
